Organism: Nocardioides marmorisolisilvae. Proteins placed by automatic annotation (unreviewed entries).

Sub-pathway: AMP from ADP
Step 1 of 1: adenylate kinase (EC 2.7.4.3). Genes: adk (EFL95_01080, A0A3N0DZI4)
  AMP + ATP = 2 ADP [RHEA:12973]

Sub-pathway: AMP from adenine
Step 1 of 1: adenine phosphoribosyltransferase (EC 2.4.2.7). Genes: apt (EFL95_09250, A0A3N0DUW5)
  AMP + diphosphate = 5-phospho-alpha-D-ribose 1-diphosphate + adenine [RHEA:16609]

Pathway: AMP biosynthesis via salvage pathway (purine metabolism) in Nocardioides marmorisolisilvae.
